Cellular respiration > pyruvate oxidation
Magnolia biondii, MapMan bin assignment (PLAZA 5.0)

Identifier: 2.2
Parent bin: Cellular respiration
Child terms with annotated genes: Cellular respiration > pyruvate oxidation > mitochondrial pyruvate dehydrogenase complex (10)

Cellular respiration > pyruvate oxidation > mitochondrial pyruvate dehydrogenase complex (10):
- MBI18_g36462_MAGBIO
- MBI07_g24756_MAGBIO
- MBI01_g16593_MAGBIO
- MBI18_g09643_MAGBIO
- MBI01_g41123_MAGBIO
- MBI19_g32733_MAGBIO
- MBI19_g32705_MAGBIO
- MBI07_g31504_MAGBIO
- MBI14_g08136_MAGBIO
- MBI15_g23252_MAGBIO
